# Medtr2g015050 targets (part 2 of 2)

Organism: Medicago truncatula
Source: PlantRegMap
Method: promoter scan with the factor's binding motif, no further support

Genes with the motif in their promoter, continued:
Medtr7g021850, Medtr5g004720, Medtr1g017290, Medtr7g113755, Medtr3g091500, Medtr2g090920, Medtr2g089755, Medtr8g023080, Medtr7g027120, Medtr8g096740, Medtr7g025600, Medtr0291s0060, Medtr5g030640, Medtr5g068650, Medtr0016s0150, Medtr5g068870, Medtr1563s0010, Medtr8g046550, Medtr2g079360, Medtr1501s0010, Medtr5g063750, Medtr8g027545, Medtr7g029410, Medtr1g112610, Medtr7g075210,
Medtr7g093670, Medtr4g108710, Medtr1g114520, Medtr7g080630, Medtr5g076340, Medtr2g017785, Medtr0034s0190, Medtr4g113240, Medtr3g007790, Medtr1g022325, Medtr5g040570, Medtr7g116365, Medtr3g100400, Medtr4g069410, Medtr3g036640, Medtr2g093240, Medtr8g468830, Medtr1g075880, Medtr6g005220, Medtr4g112570, Medtr4g008640, Medtr7g110960, Medtr4g104360, Medtr2g020335, Medtr4g046027,
Medtr5g014000, Medtr3g104110, Medtr3g061880, Medtr4g485640, Medtr1g069140, Medtr2g007450, Medtr7g010890, Medtr0511s0010, Medtr1g068950, Medtr2g075630, Medtr8g028085, Medtr0002s0990, Medtr3g015130, Medtr4g036780, Medtr4g074350, Medtr8g023030, Medtr7g015060, Medtr3g103230, Medtr4g014140, Medtr5g055880, Medtr1g028690, Medtr5g072560, Medtr8g042355, Medtr8g487700, Medtr1g079770,
Medtr4g133780, Medtr5g089765, Medtr5g006100, Medtr1394s0010, Medtr7g098080, Medtr3g018920, Medtr1209s0010, Medtr1054s0020, Medtr3g114180, Medtr8g076920, Medtr5g020680, Medtr3g052450, Medtr4g063150, Medtr4g125570, Medtr7g030040, Medtr7g451390, Medtr6g022050, Medtr2g073100, Medtr4g055060, Medtr1g056890, Medtr4g077880, Medtr2g005610, Medtr7g006260, Medtr1040s0010, Medtr1g034000,
Medtr8g036020, Medtr2g104140, Medtr4g117470, Medtr3g085720, Medtr7g011500, Medtr0206s0010, Medtr7g083750, Medtr4g101170, Medtr3g087080, Medtr1g095820, Medtr1g010030, Medtr8g090055, Medtr3g069120, Medtr7g093860, Medtr7g106780, Medtr5g061220, Medtr7g007390, Medtr4g075200, Medtr7g052100, Medtr1g071870, Medtr5g022220, Medtr6g086270, Medtr0094s0020, Medtr6g059580, Medtr0042s0070,
Medtr2g101950, Medtr3g064910, Medtr5g069670, Medtr4g128920, Medtr0499s0020, Medtr1g034560, Medtr3g082230, Medtr7g106150, Medtr7g101050, Medtr8g012190, Medtr1g064160, Medtr4g134730, Medtr0616s0030, Medtr2g007880, Medtr3g106820, Medtr2g090820, Medtr2g081560, Medtr7g071110, Medtr0397s0030, Medtr4g053410, Medtr1g030265, Medtr7g045010, Medtr2g021050, Medtr2g021070, Medtr1g052410,
Medtr1g042850, Medtr1g083860, Medtr1g008575, Medtr2g027720, Medtr2g087190, Medtr5g006640, Medtr5g036870, Medtr5g008670, Medtr4g098970, Medtr8g096290, Medtr1g093780, Medtr5g041755, Medtr4g035820, Medtr4g094438, Medtr1g048320, Medtr2g045010, Medtr1g084230, Medtr4g076050, Medtr8g035490, Medtr8g064830, Medtr3g107670, Medtr4g133530, Medtr8g073880, Medtr3g096160, Medtr6g016655,
Medtr4g033145, Medtr8g055920, Medtr2g006210, Medtr4g079510, Medtr1g079340, Medtr5g010630, Medtr1g107440, Medtr5g020745, Medtr1g072290, Medtr7g088300, Medtr5g078110, Medtr8g045280, Medtr4g046703, Medtr4g014550, Medtr6g037080, Medtr1g055250, Medtr4g058550, Medtr1882s0010, Medtr3g092110, Medtr3g011090, Medtr3g072140, Medtr3g109640, Medtr2g007710, Medtr4g067210, Medtr3g082890,
Medtr5g006600, Medtr5g044610, Medtr5g030180, Medtr4g108310, Medtr1g090853, Medtr7g015760, Medtr1g064150, Medtr7g069640, Medtr7g022370, Medtr1g069070, Medtr7g090600, Medtr1g054465, Medtr1196s0010, Medtr1g060470, Medtr7g070790, Medtr3g031590, Medtr4g082810, Medtr2g437210, Medtr3g052430, Medtr1g093100, Medtr5g049650, Medtr1g033230, Medtr7g090750, Medtr4g112080, Medtr1g097370,
Medtr8g468810, Medtr4g088675, Medtr1g008910, Medtr8g086020, Medtr8g105060, Medtr1g028380, Medtr3g451950, Medtr4g063680, Medtr5g095835, Medtr2g026240, Medtr8g011110, Medtr1g034030, Medtr3g096580, Medtr0981s0010, Medtr1g114200, Medtr2g025230, Medtr4g132963, Medtr7g013070, Medtr5g021560, Medtr1g026650, Medtr4g046817, Medtr6g038570, Medtr7g405810, Medtr4g007660, Medtr5g095960,
Medtr1g034320, Medtr1035s0010, Medtr5g036950, Medtr3g095630, Medtr4g039930, Medtr4g060870, Medtr5g040850, Medtr3g101470, Medtr3g463540, Medtr0009s0490, Medtr4g116140, Medtr4g459350, Medtr4g123440, Medtr7g058500, Medtr4g086290, Medtr1966s0020, Medtr1144s0010, Medtr6g071710, Medtr6g463430, Medtr2g088190, Medtr2g006390, Medtr6g077970, Medtr7g077910, Medtr8g011380, Medtr1055s0010,
Medtr5g089980, Medtr2g103680, Medtr3g081310, Medtr4g055633, Medtr3g080370, Medtr5g072735, Medtr5g039750, Medtr6g027470, Medtr8g093080, Medtr8g466270, Medtr3g113590, Medtr2g016410, Medtr6g075320, Medtr1g068935, Medtr7g100345, Medtr7g073580, Medtr7g076820, Medtr2g087530, Medtr1218s0010, Medtr6g008015, Medtr5g083370, Medtr7g063370, Medtr8g062270, Medtr0014s0390, Medtr0016s0050,
Medtr1748s0010, Medtr5g013660, Medtr4g076440, Medtr1g111340, Medtr1g080640, Medtr5g020840, Medtr2g037610, Medtr8g099425, Medtr3g111580, Medtr0353s0020, Medtr5g099240, Medtr1g058050, Medtr0015s0020, Medtr1077s0020, Medtr7g087190, Medtr5g084650, Medtr4g050100, Medtr7g118070, Medtr5g008220, Medtr4g070500, Medtr1g080120, Medtr6g004370, Medtr5g052190, Medtr2g064630, Medtr6g023835,
Medtr1g032250, Medtr5g057080, Medtr2g021600, Medtr1g013100, Medtr7g037600, Medtr6g077460, Medtr5g006960, Medtr8g089665, Medtr6g011480, Medtr2g019360, Medtr2129s0010, Medtr1g077170, Medtr0448s0020, Medtr7g080220, Medtr2g087400, Medtr8g442260, Medtr7g087980, Medtr7g095740, Medtr3g116070, Medtr1g038885, Medtr3g436850, Medtr4g007360, Medtr5g012490, Medtr3g080400, Medtr5g027030,
Medtr3g005490, Medtr3g102420, Medtr3g070120, Medtr1168s0010, Medtr7g010180, Medtr7g105000, Medtr7g007370, Medtr3g113190, Medtr4g115090, Medtr8g100110, Medtr1516s0010, Medtr8g468840, Medtr6g071445, Medtr4g122690, Medtr5g047620, Medtr8g017260, Medtr1g014340, Medtr2g060640, Medtr2g091280, Medtr5g082520, Medtr4g116530, Medtr1g114700, Medtr1g043440, Medtr7g111780, Medtr3g452410,
Medtr7g113660, Medtr8g079790, Medtr0242s0030, Medtr7g006220, Medtr2g028160, Medtr5g014780, Medtr5g070595, Medtr1g095890, Medtr7g052340, Medtr3g088820, Medtr0372s0010, Medtr2g022600, Medtr6g061230, Medtr8g107490, Medtr5g069360, Medtr3g093930, Medtr8g070970, Medtr4g015540, Medtr6g006300, Medtr1g069630, Medtr4g014590, Medtr7g113890, Medtr5g460740, Medtr2g028130, Medtr1g061330,
Medtr3g448640, Medtr6g060670, Medtr1g099825, Medtr3g088545, Medtr1g015880, Medtr1g053575, Medtr1g015890, Medtr7g033530, Medtr5g077580, Medtr4g075110, Medtr0170s0020, Medtr7g017040, Medtr2160s0010, Medtr1198s0010, Medtr1g011730, Medtr4g116410, Medtr7g015050, Medtr3g086000, Medtr0271s0060, Medtr5g090950, Medtr4g129940, Medtr6g087150, Medtr7g078200, Medtr1g100603, Medtr5g093750,
Medtr5g096050, Medtr8g093450, Medtr4g030110, Medtr1g085480, Medtr5g019105, Medtr4g107920, Medtr5g087730, Medtr1g007340, Medtr3g466220, Medtr5g091060, Medtr7g088940, Medtr2g016690, Medtr5g026160, Medtr0715s0040, Medtr8g094880, Medtr1503s0010, Medtr4g015760, Medtr6g087800, Medtr7g014360, Medtr5g079560, Medtr4g122085, Medtr2g102560, Medtr5g025940, Medtr7g113880, Medtr3g113180,
Medtr5g033210, Medtr7g016930, Medtr2157s0010, Medtr5g013050, Medtr1g077690, Medtr6g029240, Medtr4g095065, Medtr5g089850, Medtr2g066810, Medtr8g069000, Medtr3g087910, Medtr5g097610, Medtr8g083300, Medtr4g117120, Medtr3g011080, Medtr4g108660, Medtr1g026700, Medtr0794s0010, Medtr5g041220, Medtr7g115220, Medtr3g061150, Medtr8g067230, Medtr4g010900, Medtr1g094135, Medtr5g096650,
Medtr8g099515, Medtr4g100630, Medtr2g102040, Medtr3g053920, Medtr6g023210, Medtr1g041800, Medtr3g113970, Medtr5g025390, Medtr0837s0010, Medtr2g081430, Medtr0197s0030, Medtr4g061570, Medtr5g010730, Medtr5g011180, Medtr3g026085, Medtr1676s0010, Medtr8g104280, Medtr3g011250, Medtr2g034600, Medtr1g022330, Medtr7g009910, Medtr2g031510, Medtr6g037570, Medtr4g104230, Medtr4g134260,
Medtr6g027660, Medtr8g073720, Medtr2g461720, Medtr1g019090, Medtr7g103920, Medtr7g084990, Medtr8g019330, Medtr2g019850, Medtr7g016690, Medtr1g016990, Medtr0419s0010, Medtr0021s0160, Medtr2g105110, Medtr7g006470, Medtr1g116140, Medtr6g024400, Medtr4g117460, Medtr8g080210, Medtr4g076180, Medtr6g045603, Medtr5g095580, Medtr4g062480, Medtr8g071820, Medtr5g085370, Medtr5g038890,
Medtr2g094880, Medtr3g022785, Medtr1g105535, Medtr3g055020, Medtr7g077990, Medtr3g052068, Medtr4g007580, Medtr0027s0250, Medtr5g014550, Medtr1g071190, Medtr3g450200, Medtr8g465470, Medtr0837s0020, Medtr8g028545, Medtr3g107420, Medtr3g104570, Medtr1207s0010, Medtr7g064810, Medtr5g027085, Medtr1g069760, Medtr6g091680, Medtr1g016220, Medtr3g041720, Medtr8g017160, Medtr7g024090,
Medtr7g055700, Medtr0055s0140, Medtr5g072530, Medtr2g040840, Medtr4g013145, Medtr8g104740, Medtr0314s0040, Medtr3g063440, Medtr1g116080, Medtr2g027820, Medtr3g449470, Medtr8g046180, Medtr8g101940, Medtr4g006450, Medtr6g005000, Medtr3g062313, Medtr8g096540, Medtr8g087660, Medtr4g102105, Medtr3g107730, Medtr5g080020, Medtr0122s0040, Medtr1g057810, Medtr0125s0040, Medtr7g064870,
Medtr3g103410, Medtr0963s0020, Medtr4g087935, Medtr1g025640, Medtr7g113520, Medtr5g036093, Medtr1g043610, Medtr2g105770, Medtr7g111950, Medtr6g033560, Medtr2g095480, Medtr1313s0010, Medtr1g075460, Medtr7g033400, Medtr8g014410, Medtr0036s0040, Medtr1g036630, Medtr8g070520, Medtr7g033445, Medtr6g078440, Medtr2g039860, Medtr2g103420, Medtr4g134640, Medtr4g094682, Medtr6g093060,
Medtr5g015710, Medtr4g009070, Medtr8g069515, Medtr1g082360, Medtr4g071330, Medtr0663s0030, Medtr5g006750, Medtr3g097490, Medtr2g025790, Medtr4g037380, Medtr3g052072, Medtr3g111990, Medtr1g040955, Medtr6g022630, Medtr2g034700, Medtr3g117360, Medtr4g066590, Medtr7g098810, Medtr8g465620, Medtr5g012860, Medtr0082s0140, Medtr2g021530, Medtr7g445710, Medtr0969s0010, Medtr2g048805,
Medtr8g088310, Medtr5g011200, Medtr7g025300, Medtr7g097140, Medtr2g048970, Medtr3g106960, Medtr3g033580, Medtr8g057130, Medtr1g040875, Medtr3g010940, Medtr3g074950, Medtr4g072410, Medtr8g045110, Medtr1g073630, Medtr1307s0010, Medtr1761s0010, Medtr1735s0010, Medtr8g023700, Medtr3g074150, Medtr2g028970, Medtr7g451470, Medtr4g030810, Medtr2g104500, Medtr2g098450, Medtr5g016530,
Medtr1614s0010, Medtr3g462670, Medtr7g116680, Medtr7g007400, Medtr0644s0030, Medtr4g011180, Medtr1g068945, Medtr1g088855, Medtr6g014190, Medtr7g117095, Medtr4g088440, Medtr2g025950, Medtr6g087270, Medtr4g038340, Medtr5g081030, Medtr0331s0010, Medtr5g062120, Medtr5g066993, Medtr8g066210, Medtr2g089340, Medtr6g029470, Medtr3g014030, Medtr3g054290, Medtr2g086150, Medtr8g071270,
Medtr1g058190, Medtr7g033470, Medtr2g039683, Medtr1g023550, Medtr8g079080, Medtr8g092180, Medtr3g074250, Medtr2g070050, Medtr2g029250, Medtr4g048240, Medtr8g011140, Medtr1g055445, Medtr6g043810, Medtr6g060845, Medtr3g435050, Medtr7g108540, Medtr4g115210, Medtr8g080350, Medtr7g065615, Medtr1399s0010, Medtr7g079995, Medtr8g072810, Medtr4g106460, Medtr5g043110, Medtr8g028770,
Medtr0953s0010, Medtr2g037880, Medtr1g015720, Medtr0806s0010, Medtr1g105605, Medtr7g100420, Medtr2g018290, Medtr8g076320, Medtr7g022600, Medtr2g059780, Medtr5g070590, Medtr4g048250, Medtr3g093890, Medtr1g055055, Medtr4g123950, Medtr2g070160, Medtr3g019120, Medtr6g014900, Medtr4g126070, Medtr4g107900, Medtr1g050855, Medtr4g101870, Medtr6g471720, Medtr2g040350, Medtr4g044730,
Medtr4g068270, Medtr5g035190, Medtr3g450420, Medtr1g018280, Medtr4g057785, Medtr4g062130, Medtr8g007520, Medtr5g074290, Medtr1728s0010, Medtr3g100220, Medtr5g098590, Medtr1g054310, Medtr0016s0020, Medtr6g033730, Medtr4g123955, Medtr1976s0010, Medtr4g090940, Medtr6g027890, Medtr3g005480, Medtr4g054580, Medtr7g004990, Medtr2g078100, Medtr5g092960, Medtr3g022380, Medtr5g037180,
Medtr6g021870, Medtr4g108030, Medtr3g434780, Medtr3g099940, Medtr0105s0110, Medtr1g017850, Medtr2g094040, Medtr1g115240, Medtr4g028820, Medtr7g016790, Medtr8g038350, Medtr5g060460, Medtr8g463620, Medtr7g056717, Medtr4g083630, Medtr2g029990, Medtr1g046130, Medtr5g094645, Medtr2g058680, Medtr1g103170, Medtr8g069555, Medtr7g014410, Medtr8g012905, Medtr0070s0030, Medtr5g088550,
Medtr2g102660, Medtr4g117610, Medtr4g130650, Medtr2g021570, Medtr2g101040, Medtr8g094665, Medtr1g017870, Medtr4g033475, Medtr5g017140, Medtr7g445750, Medtr8g006640, Medtr1g008090, Medtr7g108760, Medtr8g077440, Medtr7g016700, Medtr7g074520, Medtr0048s0210, Medtr5g064790, Medtr3g065605, Medtr1g114460, Medtr2g099125, Medtr1g033040, Medtr3g012040, Medtr7g116725, Medtr1g115250,
Medtr3g094810, Medtr1g092970, Medtr7g100680, Medtr2g005500, Medtr7g093640, Medtr3g024040, Medtr6g453290, Medtr4g128490, Medtr4g009630, Medtr5g016330, Medtr8g089310, Medtr5g006610, Medtr4g086160, Medtr2g076970, Medtr2g007550, Medtr7g087990, Medtr5g093890, Medtr8g018710, Medtr2g017825, Medtr8g011120, Medtr4g065127, Medtr1g023125, Medtr5g054800, Medtr7g010790, Medtr4g081600,
Medtr2g060550, Medtr8g032055, Medtr7g022870, Medtr4g118630, Medtr1g062090, Medtr7g050295, Medtr7g050450, Medtr1g010250, Medtr3g058480, Medtr6g081230, Medtr2g060555, Medtr2g046940, Medtr3g031320, Medtr4g063470, Medtr4g035550, Medtr5g087635, Medtr8g072950, Medtr1g076370, Medtr1205s0010, Medtr6g011550, Medtr7g023890, Medtr6g445150, Medtr1g071185, Medtr1g098350, Medtr1g085350,
Medtr3g010695, Medtr8g051640, Medtr4g068950, Medtr1g016335, Medtr8g006925, Medtr4g048000, Medtr0493s0010, Medtr2051s0010, Medtr1g023730, Medtr3g032560, Medtr2000s0010, Medtr8g432370, Medtr3g456070, Medtr7g092450, Medtr4g132310, Medtr7g050750, Medtr0019s0150, Medtr8g093870, Medtr5g079150, Medtr8g064130, Medtr2g090795, Medtr4g045987, Medtr3g032470, Medtr2g104340, Medtr1g075080,
Medtr5g009535, Medtr5g091135, Medtr7g033170, Medtr5g090340, Medtr1g069585, Medtr2g038310, Medtr0766s0010, Medtr2g029125, Medtr3g010880, Medtr4g035630, Medtr8g093950, Medtr2g081250, Medtr4g052300, Medtr0535s0060, Medtr3g465110, Medtr5g034270, Medtr0893s0020, Medtr4g059510, Medtr1g115185, Medtr8g060830, Medtr3g006170, Medtr8g023270, Medtr7g029085, Medtr6g466060, Medtr1g054655,
Medtr1g086095, Medtr2g084455, Medtr5g089190, Medtr4g074470, Medtr3g092175, Medtr1g039380, Medtr2023s0010, Medtr4g103785, Medtr2g011810, Medtr5g029090, Medtr4g035885, Medtr8g067570, Medtr1g008710, Medtr8g018230, Medtr8g089925, Medtr3g077710, Medtr1g114490, Medtr5g026390, Medtr5g034230, Medtr7g074135, Medtr6g059570, Medtr8g028740, Medtr3g079900, Medtr1g043110, Medtr0803s0010,
Medtr1g030720, Medtr4g115070, Medtr0011s0330, Medtr3g085890, Medtr3g058060, Medtr6g027630, Medtr2g031670, Medtr2g022560, Medtr1g108340, Medtr2g010190, Medtr4g078895, Medtr6g071535, Medtr2g030410, Medtr1g052525, Medtr8g093390, Medtr4g006715, Medtr3g087180, Medtr7g034735, Medtr4g125980, Medtr5g005050, Medtr7g084950, Medtr5g037335, Medtr5g040980, Medtr8g093090, Medtr1621s0020,
Medtr4g070200, Medtr5g090430, Medtr5g059390, Medtr5g005320, Medtr4g010000, Medtr4g125400, Medtr1579s0020, Medtr5g069150, Medtr7g081705, Medtr3g094280, Medtr3g065010, Medtr2g090945, Medtr2g014310, Medtr4g070490, Medtr5g022650, Medtr5g066170, Medtr0353s0010, Medtr3g058460, Medtr7g033690, Medtr5g089560, Medtr3g104445, Medtr4g132730, Medtr4g067180, Medtr6g464520, Medtr4g021765,
Medtr8g076500, Medtr4g056470, Medtr7g056797, Medtr1g058260, Medtr5g011540, Medtr5g022340, Medtr5g078835, Medtr3g089880, Medtr1g029510, Medtr1854s0010, Medtr0433s0030, Medtr1g030250, Medtr4g078690, Medtr3g044820, Medtr8g076770, Medtr0036s0240, Medtr2g048415, Medtr1g083600, Medtr8g035680, Medtr4g082140, Medtr2g086900, Medtr5g007980, Medtr3g103010, Medtr7g086830, Medtr4g074870,
Medtr8g107740, Medtr5g069070, Medtr0026s0010, Medtr2g015540, Medtr2g038645, Medtr2g090615, Medtr2g022930, Medtr1271s0010, Medtr4g010450, Medtr7g115250, Medtr1g038670, Medtr8g077430, Medtr2g084255, Medtr0393s0040, Medtr3g116870, Medtr1g064590, Medtr0883s0010, Medtr2g049430, Medtr8g017030, Medtr3g079530, Medtr1237s0010, Medtr1g094235, Medtr3g435140, Medtr8g464780, Medtr4g032400,
Medtr2g102210, Medtr4g088480, Medtr7g083030, Medtr0724s0010, Medtr1g087910, Medtr7g088750, Medtr7g039520, Medtr2g018370, Medtr4g033390, Medtr4g010970, Medtr7g006890, Medtr1g060620, Medtr8g040680, Medtr6g072080, Medtr5g074570, Medtr8g447320, Medtr1123s0010, Medtr1g014988, Medtr2g090375, Medtr1g081410, Medtr2g061500, Medtr8g016530, Medtr2g040260, Medtr3g079200, Medtr4g121060,
Medtr5g023750, Medtr8g074390, Medtr2g066325, Medtr5g056650, Medtr1g111320, Medtr2g097200, Medtr1g116500, Medtr3g006480, Medtr5g075170, Medtr3g009980, Medtr1g117040, Medtr3g073060, Medtr8g090335, Medtr8g055880, Medtr6g048130, Medtr2g070590, Medtr1569s0010, Medtr7g093015, Medtr6g084460, Medtr1g106570, Medtr0505s0020, Medtr4g082300, Medtr1g102430, Medtr5g018010, Medtr4g126310,
Medtr3g081170, Medtr8g022600, Medtr0056s0190, Medtr6g072780, Medtr3g034460, Medtr6g043790, Medtr7g005770, Medtr5g099230, Medtr5g036990, Medtr5g069030, Medtr1g012870, Medtr6g084330, Medtr3g451410, Medtr0088s0110, Medtr1096s0010, Medtr2g006380, Medtr1g061520, Medtr4g056410, Medtr5g096070, Medtr1g095880, Medtr3g077870, Medtr4g057605, Medtr7g008980, Medtr7g106100, Medtr5g062660,
Medtr0988s0010, Medtr4g058720, Medtr1g015930, Medtr2g101650, Medtr0004s0260, Medtr1g090690, Medtr8g099575, Medtr3g098230, Medtr7g029020, Medtr7g023870, Medtr0093s0130, Medtr6g090180, Medtr5g077800, Medtr6g045353, Medtr2g023580, Medtr7g076703, Medtr8g090105, Medtr7g445530, Medtr4g132140, Medtr4g025370, Medtr2g060630, Medtr7g074260, Medtr6g027810, Medtr3g111850, Medtr3g077875,
Medtr5g041580, Medtr5g084370, Medtr2g035040, Medtr4g097730, Medtr2g010120, Medtr2g086250, Medtr3g434770, Medtr7g093290, Medtr4g033295, Medtr3g116120, Medtr8g076870, Medtr1g068728, Medtr7g082400, Medtr4g035895, Medtr2g094710, Medtr5g005645, Medtr1g090817, Medtr7g107400, Medtr7g446450, Medtr1g041555, Medtr5g060750, Medtr3g009540, Medtr0009s0380, Medtr4g046877, Medtr7g113500,
Medtr2g037130, Medtr8g064910, Medtr3g051410, Medtr0745s0010, Medtr2g020310, Medtr2g024090, Medtr4g133300, Medtr8g089320, Medtr8g069360, Medtr5g038110, Medtr8g468960, Medtr2g094530, Medtr3g006590, Medtr5g064195, Medtr4g077640, Medtr1g050388, Medtr2g438830, Medtr1g069020, Medtr5g082610, Medtr3g111095, Medtr7g021060, Medtr4g120220, Medtr4g051470, Medtr6g071990, Medtr6g053240,
Medtr2g436440, Medtr5g010090, Medtr7g007080, Medtr4g110130, Medtr0768s0010, Medtr0286s0050, Medtr2g049140, Medtr5g045350, Medtr7g076940, Medtr1g028180, Medtr4g030090, Medtr6g075780, Medtr3g437790, Medtr8g073710, Medtr2g008550, Medtr4g093740, Medtr1865s0010, Medtr8g020310, Medtr1g085630, Medtr3g019150, Medtr2g020070, Medtr1g115930, Medtr6g039100, Medtr3g012360, Medtr4g120840,
Medtr5g074870, Medtr1510s0010, Medtr1g094640, Medtr5g060470, Medtr8g104250, Medtr1g038730, Medtr1g070020, Medtr5g045200, Medtr1498s0010, Medtr4g126200, Medtr2g044870, Medtr4g066120, Medtr1g016213, Medtr3g081350, Medtr1g109710, Medtr0024s0320, Medtr1g069165, Medtr1313s0020, Medtr1g025050, Medtr4g016490, Medtr1g041080, Medtr1g052270, Medtr0009s0290, Medtr1g016460, Medtr2149s0010,
Medtr5g097650, Medtr8g016250, Medtr4g050120, Medtr4g059740, Medtr1g112330, Medtr3g006520, Medtr7g053200, Medtr1g054725, Medtr6g060075, Medtr2g445130, Medtr2g099860, Medtr1g022480, Medtr1g043030, Medtr2g090840, Medtr3g100110, Medtr1277s0010, Medtr6g045720, Medtr4g036610, Medtr4g029440, Medtr1717s0010, Medtr7g035295, Medtr5g085360, Medtr3g006740, Medtr2g027500, Medtr1g040935,
Medtr3g019990, Medtr3g105890, Medtr7g094980, Medtr8g098515, Medtr4g077470
